Organism: Thauera humireducens. Proteins placed by automatic annotation (unreviewed entries).

Sub-pathway: L-seryl-tRNA(Sec) from L-serine and tRNA(Sec)
Step 1 of 1: serine--tRNA ligase (EC 6.1.1.11). Genes: serS (AC731_002225, A0A140IDP2)
  tRNA(Ser) + L-serine + ATP = L-seryl-tRNA(Ser) + AMP + diphosphate + H(+) [RHEA:12292]
  tRNA(Sec) + L-serine + ATP = L-seryl-tRNA(Sec) + AMP + diphosphate + H(+) [RHEA:42580]

Pathway: selenocysteinyl-tRNA(Sec) biosynthesis (aminoacyl-trna biosynthesis) in Thauera humireducens.
